Protein neddylation in Fusarium culmorum

Class: Protein modification. Proteins placed by automatic annotation (unreviewed entries).

Other members. Genes: FCULG_00006825 (A0A2T4GSE4), FCULG_00002983 (A0A2T4H8P3)
